# Protein biosynthesis > ribosome biogenesis > large ribosomal subunit (LSU) > LSU processome > pre-60S ribosomal subunit nuclear export > NOC export complexes

Organism: Chara braunii
Source: MapMan bin assignment (PLAZA 5.0)

Protein biosynthesis > ribosome biogenesis > large ribosomal subunit (LSU) > LSU processome > pre-60S ribosomal subunit nuclear export > NOC export complexes > component NOC1/SWA2 (1):
CBR_g4353

Protein biosynthesis > ribosome biogenesis > large ribosomal subunit (LSU) > LSU processome > pre-60S ribosomal subunit nuclear export > NOC export complexes > component NOC2 (1):
CBR_g20280

Protein biosynthesis > ribosome biogenesis > large ribosomal subunit (LSU) > LSU processome > pre-60S ribosomal subunit nuclear export > NOC export complexes > component NOC3 (1):
CBR_g30814

Identifier: 17.1.2.2.2.1
Parent bin: Protein biosynthesis > ribosome biogenesis > large ribosomal subunit (LSU) > LSU processome > pre-60S ribosomal subunit nuclear export
Child terms with annotated genes: Protein biosynthesis > ribosome biogenesis > large ribosomal subunit (LSU) > LSU processome > pre-60S ribosomal subunit nuclear export > NOC export complexes > component NOC1/SWA2 (1); Protein biosynthesis > ribosome biogenesis > large ribosomal subunit (LSU) > LSU processome > pre-60S ribosomal subunit nuclear export > NOC export complexes > component NOC2 (1); Protein biosynthesis > ribosome biogenesis > large ribosomal subunit (LSU) > LSU processome > pre-60S ribosomal subunit nuclear export > NOC export complexes > component NOC3 (1)
